Organism: Mus musculus (translated from human by orthology)
Evidence: text mining, prediction, high-throughput screens or automatic expansion of pathway diagrams; not curated as such by hand

Text-mined or predicted regulation:
1. Transcription factors without a cited paper, each regulates transcription of [this gene product]: Ctcf, Egr1, Tfap2c [PAZAR, DoRothEA confidence D]; Ep300, Nanog, Usf1, Usf2 [ENCODE-distal]

Target: Stac3
Identifier: Q8BZ71
Protein name: SH3 and cysteine-rich domain-containing protein 3